# Carbohydrate metabolism > gluconeogenesis > pyruvate orthophosphate dikinase activity > regulatory pyruvate orthophosphate dikinase kinase

Organism: Physcomitrium patens
Source: MapMan bin assignment (MapMan store resource 542)

Genes assigned to this bin (1):
- pp3c11_19190v3.1

Identifier: 3.10.2.2
Parent bin: Carbohydrate metabolism > gluconeogenesis > pyruvate orthophosphate dikinase activity
